# Lipoarabinomannan (LAM) biosynthesis - Mycobacterium kansasii ATCC 12478
KEGG pathway mkn00571
Organism: Mycobacterium kansasii ATCC 12478 (Prokaryotes > Bacteria > Actinomycetota > Mycobacterium)
The steps and any description are KEGG's general ones. This genome's genes are matched to them by orthology.
Only part of this genome's gene assignments is listed here.
Class: Metabolism > Glycan biosynthesis and metabolism

Reactions
- beta-D-Mannosylphosphodecaprenol + Triacylated phosphatidyl-myo-inositol tetramannoside => Triacylated phosphatidyl-myo-inositol pentamannoside. beta-D-Mannosylphosphodecaprenol + Triacylated phosphatidyl-myo-inositol tetramannoside <=> Decaprenol phosphate + Triacylated phosphatidyl-myo-inositol pentamannoside (R11997, EC 2.4.1.-). Catalysed by alpha-1,2-mannosyltransferase: pimE (MKAN_07355).
- beta-D-Mannosylphosphodecaprenol + Tetraacylated phosphatidyl-myo-inositol tetramannoside => Tetraacylated phosphatidyl-myo-inositol pentamannoside. beta-D-Mannosylphosphodecaprenol + Tetraacylated phosphatidyl-myo-inositol tetramannoside <=> Decaprenol phosphate + Tetraacylated phosphatidyl-myo-inositol pentamannoside (R11998, EC 2.4.1.-). Catalysed by alpha-1,2-mannosyltransferase: pimE.
- GDP-D-mannose + 1-Phosphatidyl-D-myo-inositol => Phosphatidyl-myo-inositol monomannoside. GDP-D-mannose + 1-Phosphatidyl-D-myo-inositol <=> GDP + Phosphatidyl-myo-inositol monomannoside (R12038, EC 2.4.1.345). Catalysed by phosphatidyl-myo-inositol alpha-mannosyltransferase: MKAN_26055.
- Phosphatidyl-myo-inositol monomannoside => Triacylated phosphatidyl-myo-inositol monomannoside. Acyl-CoA + Phosphatidyl-myo-inositol monomannoside <=> CoA + Triacylated phosphatidyl-myo-inositol monomannoside (R12039, EC 2.3.1.265). Catalysed by phosphatidylinositol dimannoside acyltransferase: MKAN_26050.
- Triacylated phosphatidyl-myo-inositol monomannoside => Triacylated phosphatidyl-myo-inositol dimannoside. GDP-D-mannose + Triacylated phosphatidyl-myo-inositol monomannoside <=> GDP + Triacylated phosphatidyl-myo-inositol dimannoside (R12041, EC 2.4.1.346). Catalysed by phosphatidyl-myo-inositol dimannoside synthase: MKAN_02835.
- Phosphatidyl-myo-inositol monomannoside => Phosphatidyl-myo-inositol dimannoside. GDP-D-mannose + Phosphatidyl-myo-inositol monomannoside <=> GDP + Phosphatidyl-myo-inositol dimannoside (R12040, EC 2.4.1.346). Catalysed by phosphatidyl-myo-inositol dimannoside synthase: MKAN_02835.
- Phosphatidyl-myo-inositol dimannoside => Triacylated phosphatidyl-myo-inositol dimannoside. Acyl-CoA + Phosphatidyl-myo-inositol dimannoside <=> CoA + Triacylated phosphatidyl-myo-inositol dimannoside (R12042, EC 2.3.1.265). Catalysed by phosphatidylinositol dimannoside acyltransferase: MKAN_26050.

Other genes on the map
- MKAN_27095: membrane protein [K14339; EC 2.4.1.-]
- MKAN_25545: membrane protein [K16647; EC 2.4.2.47]
